Protein export - Pediococcus claussenii
KEGG pathway pce03060
Organism: Pediococcus claussenii (Prokaryotes > Bacteria > Bacilli > Pediococcus)
The steps and any description are KEGG's general ones. This genome's genes are matched to them by orthology.
Class: Genetic Information Processing > Folding, sorting and degradation

The protein export is the active transport of proteins from the cytoplasm to the exterior of the cell, or to the periplasmic compartment in Gram-negative bacteria. The sec dependent pathway is the general protein export system that transports newly synthesized proteins into or across the cell membrane. The translocation channel is formed from a conserved trimeric membrane protein complex, called the Sec61/SecY complex. The twin-arginine translocation (Tat) pathway is another protein transport system that transports folded proteins in bacteria, archaea, and chloroplasts. Many Tat systems comprise three functionally different membrane proteins, TatA, TatB, and TatC, but TatA and TatE seem to have overlapping functions, with TatA having by far the more important role.

Genes:
  secY (PECL_618): Preprotein translocase subunit secY [K03076]
  secY (PECL_1286): preprotein translocase, SecY subunit [K03076]
  secE (PECL_470): preprotein translocase, SecE subunit [K03073]
  secG (PECL_554): preprotein translocase, SecG subunit [K03075]
  yajC (PECL_718): preprotein translocase, YajC subunit [K03210]
  PECL_1117: membrane insertase, YidC/Oxa1 family domain protein [K03217]
  PECL_1865: membrane insertase, YidC/Oxa1 family domain protein [K03217]
  secA (PECL_617): Protein translocase subunit secA [K03070; EC 7.4.2.8]
  secA (PECL_520): preprotein translocase, SecA subunit [K03070; EC 7.4.2.8]
  ffh (PECL_1034): signal recognition particle protein [K03106; EC 3.6.5.4]
  ftsY (PECL_1036): signal recognition particle-docking protein FtsY [K03110]
  lepB (PECL_1464): signal peptidase I [K03100; EC 3.4.21.89]
  lepB (PECL_1860): signal peptidase I [K03100; EC 3.4.21.89]
  lspA (PECL_1009): signal peptidase II [K03101; EC 3.4.23.36]
